Pathway: Glycerophospholipid metabolism - Parasalinivibrio latis
KEGG pathway plas00564
Organism: Parasalinivibrio latis (Prokaryotes > Bacteria > other Gammaproteobacteria > Parasalinivibrio)
Genes are placed on KEGG's reference pathway by orthology. The organism may not use every step.
Only part of this genome's gene assignments is listed here.
Class: Metabolism > Lipid metabolism

Phosphatidylethanolamine (PE) biosynthesis, PA => PS => PE (module M00093, complete in this genome)
Step 1: Phosphatidate => CDP-diacylglycerol. Reaction R01799.
Step 2: CDP-diacylglycerol => Phosphatidylserine. CDP-diacylglycerol + L-Serine <=> CMP + Phosphatidylserine (R01800, EC 2.7.8.8). Catalysed by CDP-diacylglycerol---serine O-phosphatidyltransferase: pssA (NF212_16355).
Step 3: Phosphatidylserine => Phosphatidylethanolamine. Phosphatidylserine <=> Phosphatidylethanolamine + CO2 (R02055, EC 4.1.1.65). Catalysed by phosphatidylserine decarboxylase: asd (NF212_01480).

Further reactions
  sn-Glycerol 3-phosphate <=> Glycerone phosphate. sn-Glycerol 3-phosphate + NAD+ <=> Glycerone phosphate + NADH + H+ (R00842, EC 1.1.1.94). Catalysed by glycerol-3-phosphate dehydrogenase (NAD(P)+): gpsA (NF212_15700).
  Glycerone phosphate => sn-Glycerol 1-phosphate. sn-Glycerol 1-phosphate + NAD+ <=> Glycerone phosphate + NADH + H+ (R05679, EC 1.1.1.261). Catalysed by glycerol-1-phosphate dehydrogenase [NAD(P)+]: NF212_10790.
  Glycerone phosphate => sn-Glycerol 1-phosphate. sn-Glycerol 1-phosphate + NADP+ <=> Glycerone phosphate + NADPH + H+ (R05680, EC 1.1.1.261). Catalysed by glycerol-1-phosphate dehydrogenase [NAD(P)+]: NF212_10790.
  sn-Glycerol 3-phosphate <=> Glycerone phosphate. sn-Glycerol 3-phosphate + NADP+ <=> Glycerone phosphate + NADPH + H+ (R00844, EC 1.1.1.94). Catalysed by glycerol-3-phosphate dehydrogenase (NAD(P)+): gpsA.
  sn-Glycerol 3-phosphate <=> Glycerone phosphate. sn-Glycerol 3-phosphate + FAD <=> Glycerone phosphate + FADH2 (R00848, EC 1.1.5.3). Catalysed by glycerol-3-phosphate dehydrogenase subunit B: glpB (NF212_07405).
  sn-Glycerol 3-phosphate => 1-Acyl-sn-glycerol 3-phosphate. sn-Glycerol 3-phosphate + Acyl-CoA <=> 1-Acyl-sn-glycerol 3-phosphate + CoA (R00851, EC 2.3.1.15). Catalysed by glycerol-3-phosphate O-acyltransferase: plsB (NF212_00415).
  sn-Glycerol 3-phosphate => 1-Acyl-sn-glycerol 3-phosphate. Acyl phosphate + sn-Glycerol 3-phosphate <=> 1-Acyl-sn-glycerol 3-phosphate + Orthophosphate (R12241, EC 2.3.1.275). Catalysed by acyl phosphate:glycerol-3-phosphate acyltransferase: plsY (NF212_14940).
  CDP-diacylglycerol => Phosphatidylglycerophosphate. CDP-diacylglycerol + sn-Glycerol 3-phosphate <=> CMP + Phosphatidylglycerophosphate (R01801, EC 2.7.8.5). Catalysed by CDP-diacylglycerol---glycerol-3-phosphate 3-phosphatidyltransferase: pgsA (NF212_07220).
  Phosphatidylglycerophosphate => Phosphatidylglycerol. Phosphatidylglycerophosphate + H2O <=> Phosphatidylglycerol + Orthophosphate (R02029, EC 3.1.3.27). Catalysed by phosphatidylglycerophosphatase A: pgpA (NF212_04350).
  Phosphatidylglycerol => Cardiolipin. 2 Phosphatidylglycerol <=> Cardiolipin + Glycerol (R07390, EC 2.7.8.-). Catalysed by cardiolipin synthase A/B: cls (NF212_11385).

Modules complete in this genome
  Phosphatidylethanolamine (PE) biosynthesis, PA => PS => PE (M00093)
